Organism: Pseudomonas azotoformans. Proteins placed by automatic annotation (unreviewed entries).

Sub-pathway: glycine from L-serine
Step 1 of 1: glycine hydroxymethyltransferase (EC 2.1.2.1). Genes: glyA (BLL37_27075, A0A1V2J6B1), glyA (BLL37_13125, A0A1V2JKR3)
  (6R)-5,10-methylene-5,6,7,8-tetrahydrofolate + glycine + H2O = (6S)-5,6,7,8-tetrahydrofolate + L-serine [RHEA:15481]

Pathway: glycine biosynthesis (amino-acid biosynthesis) in Pseudomonas azotoformans.
